Organism: Kibdelosporangium phytohabitans. Proteins placed by automatic annotation (unreviewed entries).

Other members. Genes: AOZ06_27475 (A0A0N7F5T2), AOZ06_14195 (A0A0N9I137)

Pathway: vancomycin biosynthesis (antibiotic biosynthesis) in Kibdelosporangium phytohabitans.
